A KEGG organism pathway
Organism: Sporosarcina jeotgali (Prokaryotes > Bacteria > Bacilli > Sporosarcina)
Genes are placed on KEGG's reference pathway by orthology. The organism may not use every step.
Only part of this genome's gene assignments is listed here.

Reactions
  NADP+ => NADPH. Isocitrate + NADP+ <=> 2-Oxoglutarate + CO2 + NADPH + H+ (R00267, EC 1.1.1.42). Catalysed by isocitrate dehydrogenase: icd (PGH26_09710).
  NADP+ => NADPH. 6-Phospho-D-gluconate + NADP+ <=> D-Ribulose 5-phosphate + CO2 + NADPH + H+ (R01528, EC 1.1.1.44). Catalysed by 6-phosphogluconate dehydrogenase: gndA (PGH26_13290).
  NADP+ => NADPH. beta-D-Glucose 6-phosphate + NADP+ <=> D-Glucono-1,5-lactone 6-phosphate + NADPH + H+ (R02736, EC 1.1.1.363, 1.1.1.49). Catalysed by glucose-6-phosphate 1-dehydrogenase: zwf (PGH26_13280).
  Putrescine => Spermidine. S-Adenosylmethioninamine + Putrescine <=> 5'-Methylthioadenosine + Spermidine (R01920, EC 2.5.1.16). Catalysed by spermidine synthase: speE (PGH26_12925).
  Cadaverine => Aminopropylcadaverine. S-Adenosylmethioninamine + Cadaverine <=> 5'-Methylthioadenosine + Aminopropylcadaverine (R08359, EC 2.5.1.16). Catalysed by spermidine synthase: speE.

This pathway is Glutathione metabolism - Sporosarcina jeotgali.
KEGG pathway sjt00480
Class: Metabolism > Metabolism of other amino acids
